XMP biosynthesis via de novo pathway in Cryptococcus neoformans

Class: Purine metabolism. Proteins placed by automatic annotation (unreviewed entries).

Sub-pathway: XMP from IMP
Step 1 of 1: IMP dehydrogenase (EC 1.1.1.205). Genes: IMD1 (E3P6S0)
  IMP + NAD(+) + H2O = XMP + NADH + H(+) [RHEA:11708]
